# O-Antigen nucleotide sugar biosynthesis - Peptoniphilus genitalis
KEGG pathway pgk00541
Organism: Peptoniphilus genitalis (Prokaryotes > Bacteria > other Bacillota > Peptoniphilus)
Genes are placed on KEGG's reference pathway by orthology. The organism may not use every step.
Only part of this genome's gene assignments is listed here.
Class: Metabolism > Glycan biosynthesis and metabolism

[Reactions]
UDP-N-acetyl-alpha-D-glucosamine <=> UDP-N-acetyl-D-mannosamine (R00420, EC 5.1.3.14). Catalysed by UDP-N-acetylglucosamine 2-epimerase (non-hydrolysing): wecB (M9426_02540).
N-Acetyl-alpha-D-glucosamine 1-phosphate => UDP-N-acetyl-alpha-D-glucosamine. UTP + N-Acetyl-alpha-D-glucosamine 1-phosphate <=> Diphosphate + UDP-N-acetyl-alpha-D-glucosamine (R00416, EC 2.7.7.23). Catalysed by bifunctional UDP-N-acetylglucosamine pyrophosphorylase / glucosamine-1-phosphate N-acetyltransferase: glmU (M9426_07085).
